Pathway: Amino sugar and nucleotide sugar metabolism - Sphingomonas degradans CJ20
KEGG pathway sder00520
Organism: Sphingomonas degradans CJ20
Derived from the reference map by orthology, which does not show that the pathway is active here.
Only part of this genome's gene assignments is listed here.
Class: Metabolism > Glycan biosynthesis and metabolism

UDP-GlcNAc biosynthesis, prokaryotes, Fru-6P => UDP-GlcNAc (module M00909, complete in this genome)
1) D-Fructose 6-phosphate => D-Glucosamine 6-phosphate. Reaction R00768.
2) D-Glucosamine 6-phosphate <=> alpha-D-Glucosamine 1-phosphate. Reaction R02060.
3) alpha-D-Glucosamine 1-phosphate => N-Acetyl-alpha-D-glucosamine 1-phosphate. Acetyl-CoA + alpha-D-Glucosamine 1-phosphate <=> CoA + N-Acetyl-alpha-D-glucosamine 1-phosphate (R05332, EC 2.3.1.157). Catalysed by bifunctional UDP-N-acetylglucosamine pyrophosphorylase / glucosamine-1-phosphate N-acetyltransferase: glmU (ACG3SL_13435).
4) N-Acetyl-alpha-D-glucosamine 1-phosphate => UDP-N-acetyl-alpha-D-glucosamine. UTP + N-Acetyl-alpha-D-glucosamine 1-phosphate <=> Diphosphate + UDP-N-acetyl-alpha-D-glucosamine (R00416, EC 2.7.7.23). Catalysed by bifunctional UDP-N-acetylglucosamine pyrophosphorylase / glucosamine-1-phosphate N-acetyltransferase: glmU.

Further reactions
* UDP-glucose <=> UDP-alpha-D-galactose (R00291, EC 5.1.3.2). Catalysed by UDP-glucose 4-epimerase: galE (ACG3SL_00835).

Modules complete in this genome
* UDP-GlcNAc biosynthesis, prokaryotes, Fru-6P => UDP-GlcNAc (M00909)
* UDP-MurNAc biosynthesis, Fru-6P => UDP-MurNAc (M00995)
